A KEGG organism pathway
Organism: Novosphingobium humi (Prokaryotes > Bacteria > Alphaproteobacteria > Novosphingobium)
Derived from the reference map by orthology, which does not show that the pathway is active here.
Only part of this genome's gene assignments is listed here.

Interactions and regulation (reference wiring, genes placed by orthology):
- Key: -> activation, -| inhibition, => induced expression, =| repressed expression, --- binding, -+- dissociation, ..> indirect effect, -/- lost interaction, ... state change.
- PQ457_01565 [MMAB] -> Cob(II)alamin (binding/association)
- Cobamide coenzyme -> scpA

Genes:
- PQ457_14995: homocysteine S-methyltransferase family protein [K00548; EC 2.1.1.13]
- metH (PQ457_15000): methionine synthase [K00548; EC 2.1.1.13]
- PQ457_01565: cob(I)yrinic acid a,c-diamide adenosyltransferase [K00798; EC 2.5.1.17]
- scpA (PQ457_15460): methylmalonyl-CoA mutase [K01847; EC 5.4.99.2]

This pathway is Cobalamin transport and metabolism - Novosphingobium humi.
KEGG pathway nhum04980
Class: Organismal Systems > Digestive system
